FAD biosynthesis in Cercocebus atys

Class: Cofactor biosynthesis. Proteins placed by automatic annotation (unreviewed entries).

Sub-pathway: FAD from FMN
Step 1 of 1: FAD synthase (EC 2.7.7.2). Genes: ENSCATG00000032667.1 (A0A2K5LXA6)
  FMN + ATP + H(+) = FAD + diphosphate [RHEA:17237]
